Organism: Planococcus versutus. Proteins placed by automatic annotation (unreviewed entries).

Sub-pathway: (S)-tetrahydrodipicolinate from L-aspartate
Step 1 of 4: aspartate kinase (EC 2.7.2.4). Genes: I858_001125 (A0A1B1RXM9), I858_011950 (A0A1B1S3D8)
  L-aspartate + ATP = 4-phospho-L-aspartate + ADP [RHEA:23776]
Step 2 of 4: aspartate-semialdehyde dehydrogenase (EC 1.2.1.11). Genes: asd (I858_013455, A0A1B1S491)
  L-aspartate 4-semialdehyde + phosphate + NADP(+) = 4-phospho-L-aspartate + NADPH + H(+) [RHEA:24284]
Step 3 of 4: 4-hydroxy-tetrahydrodipicolinate synthase (EC 4.3.3.7). Genes: dapA (I858_009170, A0A1B1S1X9)
  L-aspartate 4-semialdehyde + pyruvate = (2S,4S)-4-hydroxy-2,3,4,5-tetrahydrodipicolinate + H2O + H(+) [RHEA:34171]
Step 4 of 4: 4-hydroxy-tetrahydrodipicolinate reductase (EC 1.17.1.8). Genes: dapB (I858_014050, A0A1B1S4J7)
  (S)-2,3,4,5-tetrahydrodipicolinate + NADP(+) + H2O = (2S,4S)-4-hydroxy-2,3,4,5-tetrahydrodipicolinate + NADPH + H(+) [RHEA:35331]
  (S)-2,3,4,5-tetrahydrodipicolinate + NAD(+) + H2O = (2S,4S)-4-hydroxy-2,3,4,5-tetrahydrodipicolinate + NADH + H(+) [RHEA:35323]

Sub-pathway: LL-2,6-diaminopimelate from (S)-tetrahydrodipicolinate (acetylase route)
Step 1 of 3: tetrahydrodipicolinate N-acetyltransferase (EC 2.3.1.89). Genes: dapH (I858_012575, A0A1B1S3U9)
  (S)-2,3,4,5-tetrahydrodipicolinate + acetyl-CoA + H2O = L-2-acetamido-6-oxoheptanedioate + CoA [RHEA:13085]

Sub-pathway: DL-2,6-diaminopimelate from LL-2,6-diaminopimelate
Step 1 of 1: diaminopimelate epimerase (EC 5.1.1.7). Genes: dapF (I858_014685, A0A1B1S4Y6)
  (2S,6S)-2,6-diaminopimelate = meso-2,6-diaminopimelate [RHEA:15393]

Sub-pathway: L-lysine from DL-2,6-diaminopimelate
Step 1 of 1: diaminopimelate decarboxylase (EC 4.1.1.20). Genes: lysA (I858_013780, A0A1B1S4E5)
  meso-2,6-diaminopimelate + H(+) = L-lysine + CO2 [RHEA:15101]

Pathway: L-lysine biosynthesis via DAP pathway (amino-acid biosynthesis) in Planococcus versutus.
